One subsystem of EMBL GEMs Lutibaculum baratangense AMV1, a genome-scale metabolic model of Lutibaculum baratangense AMV1: 16 reactions and 8 genes.
The model file names no subsystems; reactions are grouped by the subsystem or pathway that their identifiers have in BiGG, VMH, KEGG or MetaCyc, so a group may be only a fragment of its pathway.

- L-Lysine + O2 -> CO2 + H+ + H2O + 5-Aminopentanamide in the cytosol. Lysine oxygenase (EC 1.13.12.2), no gene assigned.
- H2O + 5-Aminopentanamide -> 5-Aminopentanoate + Ammonia in the cytosol. APENTAMAH (EC 3.5.1.30), no gene assigned.
- 2-Oxoglutarate + 5-Aminopentanoate <-> L-Glutamate + 5-Oxopentanoate in the cytosol. 5-aminopentanoate:2-oxoglutarate aminotransferase (EC 2.6.1.48), no gene assigned.
- L-Glutamate + 2 Oxoadipate <-> 2-Oxoglutarate + L 2 Aminoadipate in the cytosol. 2 aminoadipate transaminase (EC 2.6.1.39), no gene assigned.
- H2O + NAD+ + 5-Oxopentanoate -> 2 H+ + NADH + Glutarate in the cytosol. Glutarate-semialdehyde:NAD+ oxidoreductase (EC 1.2.1.20), encoded by WP_023434135.1 or WP_040485950.1.
- ATP + CoA + Glutarate -> ADP + Phosphate + Glutaryl-CoA in the cytosol. Glutaryl-CoA synthetase (EC 6.2.1.6), encoded by WP_023432635.1 or WP_081718431.1.
- FAD + H+ + Glutaryl-CoA -> Crotonoyl-CoA + CO2 + FADH2 in the cytosol. Glutaryl-CoA dehydrogenase (citosol) (EC 1.3.99.7), encoded by WP_023433994.1.
- L-Lysine <-> D-Lysine in the cytosol. Lysine racemase (EC 5.1.1.9), no gene assigned.
- Pyruvate + D-Lysine <-> D-Alanine + 6-Amino-2-oxohexanoate in the cytosol. D Lysinepyruvate aminotransferase, no gene assigned.
- 6-Amino-2-oxohexanoate <-> H2O + Delta1-Piperideine-2-carboxylate in the cytosol. PPD2CSPp spontaneous cyclization reaction, no gene assigned.
- H+ + NADPH + Delta1-Piperideine-2-carboxylate -> NADP+ + L-Pipecolate in the cytosol. L PipecolateNADP 2 oxidoreductase (EC 1.5.1.21), no gene assigned.
- O2 + L-Pipecolate -> H+ + Hydrogen peroxide + 2,3,4,5-Tetrahydropyridine-2-carboxylate in the cytosol. L Pipecolateoxygen 1 6 oxidoreductase (EC 1.5.3.7), encoded by WP_040485454.1.
- H+ + H2O + 2,3,4,5-Tetrahydropyridine-2-carboxylate <-> L 2 Aminoadipate 6 semialdehyde in the cytosol. AAPSAS (EC 1.2.1.31, 1.4.1.18), no gene assigned.
- H2O + NAD+ + L 2 Aminoadipate 6 semialdehyde -> 2 H+ + NADH + L 2 Aminoadipate in the cytosol. L-aminoadipate-semialdehyde dehydrogenase (NADH) (EC 1.2.1.31), encoded by WP_023431258.1.
- H+ + 2 Oxoadipate + Lipoamide -> CO2 + S-Glutaryldihydrolipoamide in the cytosol. 2 Oxoadipatelipoamde 2 oxidoreductase decarboxylating and acceptor succinylating (EC 1.2.4.2), encoded by WP_023432631.1.
- CoA + S-Glutaryldihydrolipoamide -> Dihydrolipoamide + Glutaryl-CoA in the cytosol. Glutaryl CoAdihydrolipoamide S succinyltransferase (EC 2.3.1.61), no gene assigned.

Subsystem: Lysine metabolism